# Alanine, aspartate and glutamate metabolism - Alteromonas macleodii English Channel 673
KEGG pathway amg00250
Organism: Alteromonas macleodii English Channel 673 (Prokaryotes > Bacteria > other Gammaproteobacteria > Alteromonas)
The steps and any description are KEGG's general ones. This genome's genes are matched to them by orthology.
Class: Metabolism > Amino acid metabolism

## GABA (gamma-Aminobutyrate) shunt (module M00027, partly present)
1. L-Glutamate => 4-Aminobutanoate. L-Glutamate <=> 4-Aminobutanoate + CO2 (R00261, EC 4.1.1.15). Catalysed by glutamate decarboxylase: AMEC673_17480.
2. 4-Aminobutanoate <=> Succinate semialdehyde. Reaction R01648 or R10178. No gene is listed for this step.
3. Succinate semialdehyde => Succinate. Succinate semialdehyde + NAD+ + H2O <=> Succinate + NADH + H+ (R00713, EC 1.2.1.16). Catalysed by succinate-semialdehyde dehydrogenase / glutarate-semialdehyde dehydrogenase: AMEC673_19000. Alternatively: Succinate semialdehyde + NADP+ + H2O <=> Succinate + NADPH + H+ (R00714, EC 1.2.1.16, 1.2.1.79). Catalysed by succinate-semialdehyde dehydrogenase / glutarate-semialdehyde dehydrogenase: AMEC673_19000.

## Further reactions
  L-Glutamate <=> Ammonia + 2-Oxoglutarate. L-Glutamate + NAD+ + H2O <=> 2-Oxoglutarate + Ammonia + NADH + H+ (R00243, EC 1.4.1.2). Catalysed by glutamate dehydrogenase: AMEC673_09880.
  L-Glutamate <=> Ammonia + 2-Oxoglutarate. L-Glutamate + NADP+ + H2O <=> 2-Oxoglutarate + Ammonia + NADPH + H+ (R00248, EC 1.4.1.13, 1.4.1.4). Catalysed by glutamate dehydrogenase (NADP+): AMEC673_09025; glutamate synthase (NADPH) large chain: gltB (AMEC673_15095); glutamate synthase (NADPH) small chain: gltD (AMEC673_15100).
  L-Glutamine + 2-Oxoglutarate => L-Glutamate. 2 L-Glutamate + NADP+ <=> L-Glutamine + 2-Oxoglutarate + NADPH + H+ (R00114, EC 1.4.1.13). Catalysed by glutamate synthase (NADPH) large chain: gltB; glutamate synthase (NADPH) small chain: gltD.
  L-Glutamate => L-Glutamine. ATP + L-Glutamate + Ammonia <=> ADP + Orthophosphate + L-Glutamine (R00253, EC 6.3.1.2). Catalysed by glutamine synthetase: AMEC673_15320.
  L-Glutamine => Ammonia + L-Glutamate. L-Glutamine + H2O <=> L-Glutamate + Ammonia (R00256, EC 3.5.1.2, 6.3.5.5). Catalysed by glutaminase: AMEC673_13340; carbamoyl-phosphate synthase large subunit: carB (AMEC673_06730); carbamoyl-phosphate synthase small subunit: AMEC673_06725.
  L-Glutamine => Carbamoyl phosphate. 2 ATP + L-Glutamine + HCO3- + H2O <=> 2 ADP + Orthophosphate + L-Glutamate + Carbamoyl phosphate (R00575, EC 6.3.5.5). Catalysed by carbamoyl-phosphate synthase large subunit: carB; carbamoyl-phosphate synthase small subunit: AMEC673_06725.
  L-Glutamine => D-Glucosamine 6-phosphate. L-Glutamine + D-Fructose 6-phosphate <=> L-Glutamate + D-Glucosamine 6-phosphate (R00768, EC 2.6.1.16). Catalysed by glutamine---fructose-6-phosphate transaminase (isomerizing): AMEC673_14180, AMEC673_18515.
  L-Glutamine => 5-Phosphoribosylamine. 5-Phosphoribosylamine + Diphosphate + L-Glutamate <=> L-Glutamine + 5-Phospho-alpha-D-ribose 1-diphosphate + H2O (R01072, EC 2.4.2.14). Catalysed by amidophosphoribosyltransferase: AMEC673_11965.
  (S)-1-Pyrroline-5-carboxylate <=> L-Glutamate. (S)-1-Pyrroline-5-carboxylate + NAD+ + 2 H2O <=> L-Glutamate + NADH + H+ (R00707, EC 1.2.1.88). Catalysed by RHH-type transcriptional regulator, proline utilization regulon repressor / proline dehydrogenase / delta 1-pyrroline-5-carboxylate dehydrogenase: AMEC673_02650.
  (S)-1-Pyrroline-5-carboxylate <=> L-Glutamate. (S)-1-Pyrroline-5-carboxylate + NADP+ + 2 H2O <=> L-Glutamate + NADPH + H+ (R00708, EC 1.2.1.88). Catalysed by RHH-type transcriptional regulator, proline utilization regulon repressor / proline dehydrogenase / delta 1-pyrroline-5-carboxylate dehydrogenase: AMEC673_02650.
  L-Alanine <=> Pyruvate. L-Alanine + 2-Oxoglutarate <=> Pyruvate + L-Glutamate (R00258, EC 2.6.1.2). Catalysed by alanine-synthesizing transaminase: AMEC673_11010.
  Pyruvate => L-Alanine. L-Alanine + NAD+ + H2O <=> Pyruvate + Ammonia + NADH + H+ (R00396, EC 1.4.1.1). Catalysed by alanine dehydrogenase: AMEC673_10380.
  L-Alanine => Pyruvate. L-Alanine + Glyoxylate <=> Pyruvate + Glycine (R00369, EC 2.6.1.44). Catalysed by alanine-glyoxylate transaminase / serine-glyoxylate transaminase / serine-pyruvate transaminase: AMEC673_09810.
  L-Aspartate <=> Oxaloacetate. L-Aspartate + 2-Oxoglutarate <=> Oxaloacetate + L-Glutamate (R00355, EC 2.6.1.1). Catalysed by aspartate aminotransferase: AMEC673_10830.
  L-Aspartate => Oxaloacetate. L-Aspartate + H2O + Oxygen <=> Oxaloacetate + Ammonia + Hydrogen peroxide (R00357, EC 1.4.3.16). Catalysed by L-aspartate oxidase: AMEC673_12845.
  L-Asparagine => L-Aspartate. L-Asparagine + H2O <=> L-Aspartate + Ammonia (R00485, EC 3.5.1.1). Catalysed by L-asparaginase: ansA (AMEC673_08640); L-asparaginase / beta-aspartyl-peptidase: AMEC673_07730.
  N-Acetyl-L-aspartate => L-Aspartate. N-Acetyl-L-aspartate + H2O <=> Acetate + L-Aspartate (R00488, EC 3.5.1.15). Catalysed by aspartoacylase: AMEC673_14410.
  L-Aspartate <=> L-Asparagine. ATP + L-Aspartate + L-Glutamine + H2O <=> AMP + Diphosphate + L-Asparagine + L-Glutamate (R00578, EC 6.3.5.4). Catalysed by asparagine synthase (glutamine-hydrolysing): asnB (AMEC673_05770), AMEC673_13470.
  L-Aspartate => N6-(1,2-Dicarboxyethyl)-AMP. GTP + IMP + L-Aspartate <=> GDP + Orthophosphate + N6-(1,2-Dicarboxyethyl)-AMP (R01135, EC 6.3.4.4). Catalysed by adenylosuccinate synthase: AMEC673_02195.
  N6-(1,2-Dicarboxyethyl)-AMP => Fumarate. N6-(1,2-Dicarboxyethyl)-AMP <=> Fumarate + AMP (R01083, EC 4.3.2.2). Catalysed by adenylosuccinate lyase: AMEC673_08550.
  L-Aspartate => N-Carbamoyl-L-aspartate. Carbamoyl phosphate + L-Aspartate <=> Orthophosphate + N-Carbamoyl-L-aspartate (R01397, EC 2.1.3.2). Catalysed by aspartate carbamoyltransferase catalytic subunit: AMEC673_01655.
  L-Aspartate => N-(L-Arginino)succinate. ATP + L-Citrulline + L-Aspartate <=> AMP + Diphosphate + N-(L-Arginino)succinate (R01954, EC 6.3.4.5). Catalysed by argininosuccinate synthase: AMEC673_01865.
  N-(L-Arginino)succinate => Fumarate. N-(L-Arginino)succinate <=> Fumarate + L-Arginine (R01086, EC 4.3.2.1). Catalysed by argininosuccinate lyase: AMEC673_01860.
